Organism: Saccharopolyspora rhizosphaerae. Proteins placed by automatic annotation (unreviewed entries).

Sub-pathway: phenylpyruvate from prephenate
Step 1 of 1: prephenate dehydratase (EC 4.2.1.51). Genes: pheA (EIL87_18105, A0A3R8P2S4)
  prephenate + H(+) = 3-phenylpyruvate + CO2 + H2O [RHEA:21648]

Pathway: L-phenylalanine biosynthesis (amino-acid biosynthesis) in Saccharopolyspora rhizosphaerae.
